Nutrient uptake > nitrogen assimilation > nitrate assimilation > nitrate reductase
Hordeum vulgare, MapMan bin assignment (PLAZA 5.0)

Identifier: 25.1.3.1
Parent bin: Nutrient uptake > nitrogen assimilation > nitrate assimilation

Genes assigned to this bin (2):
- Horvu_MOREX_6H01G022700
- Horvu_MOREX_6H01G498600
